Clusters of the STRING functional association network
Organism: Aspergillus nidulans FGSC A4

Organellar large ribosomal subunit: ANIA_11230, ANIA_10922, ANIA_00997, ANIA_06904, mrpl4, ANIA_04954, ANIA_02949, ANIA_02906, ANIA_00476, ANIA_00123
Cell septum assembly, and RasGAP C-terminus: ANIA_04650, ANIA_04998, ANIA_08210, ANIA_06516, ANIA_04963, ANIA_00799
Hedgehog ligand biogenesis: ANIA_06684, ANIA_08469, ANIA_02096, ANIA_03447, ANIA_03445
Ribosomal protein L23, and Organellar large ribosomal subunit: ANIA_10922, mrpl4, ANIA_04954, ANIA_00476, ANIA_00123
Mixed, incl. CHAT domain, and Long-chain fatty acid transporter activity: ANIA_06460, ANIA_08563, ANIA_07397, ANIA_07129, ANIA_07058, ANIA_06955, ANIA_06649, ANIA_05947, ANIA_05312, ANIA_05193, ANIA_05192, ANIA_05058, ANIA_04339, ANIA_03881, ANIA_03525, ANIA_03476, ANIA_00481
CHAT domain, and Long-chain fatty acid transporter activity: ANIA_06460, ANIA_07397, ANIA_07129, ANIA_07058, ANIA_06649, ANIA_05193, ANIA_05192, ANIA_05058, ANIA_03525, ANIA_00481
CHAT domain, and Long-chain fatty acid transporter activity: ANIA_07397, ANIA_06649, ANIA_05058, ANIA_03525, ANIA_00481
Nucleoside phosphorylase superfamily: ANIA_11513, ANIA_08388, ANIA_11621, ANIA_10180, ANIA_08611, ANIA_08542, ANIA_08536, ANIA_08533, ANIA_08364, ANIA_08323, ANIA_08115, ANIA_07363, ANIA_06480, ANIA_03557, ANIA_03283, ANIA_03077, ANIA_00793
Nucleoside phosphorylase superfamily: ANIA_08388, ANIA_11621, ANIA_10180, ANIA_08611, ANIA_08542, ANIA_08536, ANIA_08533, ANIA_08364, ANIA_07363, ANIA_03557, ANIA_03077
Nucleoside phosphorylase superfamily: ANIA_08388, ANIA_11621, ANIA_08533, ANIA_08364, ANIA_03077
Mixed, incl. Glyoxalase/Bleomycin resistance protein/Dihydroxybiphenyl dioxygenase, and Tetratricopeptide repeat: ANIA_05237, ANIA_03213, ANIA_00584, ANIA_00379, ANIA_00378
Mixed, incl. RNA polymerase II transcribes snRNA genes, and Transcription factor TFIIIC complex: ANIA_06174, ANIA_11118, ANIA_11112, ANIA_08735, MAT2, ANIA_10910, ANIA_11601, ANIA_05422, ANIA_11201, ANIA_11195, ANIA_02249, ANIA_02578, ANIA_10128, ANIA_00333, ANIA_00273, ANIA_00908, MAT1, ANIA_00689, ANIA_09393, ANIA_05252, ANIA_09025, ANIA_08741, ANIA_08740, ANIA_08663, ANIA_08662, ANIA_08395, ANIA_08052, ANIA_07997, ANIA_07973, ANIA_07342, ANIA_07118, ANIA_05941, ANIA_05506, ANIA_05305, ANIA_04949, ANIA_04720, ANIA_04256, ANIA_03783, ANIA_03561, ANIA_03549, ANIA_03341, ANIA_02808, ANIA_02748, ANIA_02718, ANIA_02673, ANIA_02619, ANIA_02483, ANIA_02377, ANIA_02376, ANIA_01997, ANIA_01962, ANIA_01961, ANIA_01254, stu1, ANIA_00685, ANIA_00578, ANIA_00569, ANIA_00407, ANIA_00096, ANIA_00031
Mixed, incl. RNA polymerase II transcribes snRNA genes, and Transcription factor TFIIIC complex: ANIA_11118, ANIA_11112, ANIA_08735, MAT2, ANIA_10910, ANIA_11601, ANIA_05422, ANIA_11201, ANIA_11195, ANIA_02249, ANIA_02578, ANIA_10128, ANIA_00333, ANIA_00908, MAT1, ANIA_00689, ANIA_09393, ANIA_05252, ANIA_09025, ANIA_08741, ANIA_08740, ANIA_08663, ANIA_08662, ANIA_08052, ANIA_07997, ANIA_07973, ANIA_07342, ANIA_07118, ANIA_05941, ANIA_05506, ANIA_05305, ANIA_04949, ANIA_04720, ANIA_04256, ANIA_03783, ANIA_03561, ANIA_03549, ANIA_03341, ANIA_02808, ANIA_02748, ANIA_02718, ANIA_02673, ANIA_02483, ANIA_02377, ANIA_01997, ANIA_01962, ANIA_01961, ANIA_01254, stu1, ANIA_00685, ANIA_00578, ANIA_00569, ANIA_00407, ANIA_00096, ANIA_00031
Mixed, incl. RNA polymerase II transcribes snRNA genes, and Transcription factor TFIIIC complex: ANIA_11118, ANIA_11112, ANIA_08735, MAT2, ANIA_10910, ANIA_11601, ANIA_05422, ANIA_11201, ANIA_11195, ANIA_02249, ANIA_10128, ANIA_00333, ANIA_00908, MAT1, ANIA_00689, ANIA_09393, ANIA_05252, ANIA_09025, ANIA_08741, ANIA_08740, ANIA_08663, ANIA_08662, ANIA_08052, ANIA_07997, ANIA_07973, ANIA_07342, ANIA_07118, ANIA_05506, ANIA_05305, ANIA_04949, ANIA_04720, ANIA_03783, ANIA_03549, ANIA_03341, ANIA_02808, ANIA_02748, ANIA_02718, ANIA_02673, ANIA_02377, ANIA_01997, ANIA_01962, ANIA_01961, ANIA_01254, stu1, ANIA_00685, ANIA_00578, ANIA_00569, ANIA_00407, ANIA_00096, ANIA_00031
Mixed, incl. RNA polymerase II transcribes snRNA genes, and Transcription factor TFIIIC complex: ANIA_11118, ANIA_11112, ANIA_08735, MAT2, ANIA_10910, ANIA_11601, ANIA_05422, ANIA_11201, ANIA_11195, ANIA_02249, ANIA_10128, ANIA_00333, ANIA_00908, MAT1, ANIA_00689, ANIA_09393, ANIA_05252, ANIA_09025, ANIA_08662, ANIA_08052, ANIA_07997, ANIA_07973, ANIA_07342, ANIA_05506, ANIA_05305, ANIA_04949, ANIA_04720, ANIA_03549, ANIA_03341, ANIA_02808, ANIA_02748, ANIA_02718, ANIA_02673, ANIA_02377, ANIA_01997, ANIA_01962, ANIA_01961, ANIA_01254, stu1, ANIA_00685, ANIA_00578, ANIA_00569, ANIA_00407, ANIA_00031
Mixed, incl. RNA polymerase II transcribes snRNA genes, and Transcription factor TFIIIC complex: ANIA_11118, ANIA_11112, ANIA_08735, MAT2, ANIA_10910, ANIA_05422, ANIA_11201, ANIA_11195, ANIA_02249, ANIA_00333, ANIA_00908, MAT1, ANIA_09393, ANIA_09025, ANIA_08662, ANIA_08052, ANIA_07997, ANIA_07973, ANIA_07342, ANIA_05506, ANIA_05305, ANIA_04949, ANIA_03549, ANIA_03341, ANIA_02808, ANIA_02748, ANIA_02718, ANIA_02673, ANIA_02377, ANIA_01997, ANIA_01962, ANIA_01961, ANIA_01254, stu1, ANIA_00685, ANIA_00578, ANIA_00569, ANIA_00407
Mixed, incl. Host cell, and Transcription factor TFIIIC complex: ANIA_11118, ANIA_11112, ANIA_08735, ANIA_10910, ANIA_05422, ANIA_11201, ANIA_11195, ANIA_02249, ANIA_00333, ANIA_00908, ANIA_09393, ANIA_09025, ANIA_08662, ANIA_08052, ANIA_07997, ANIA_07973, ANIA_07342, ANIA_05506, ANIA_05305, ANIA_04949, ANIA_03549, ANIA_02808, ANIA_02748, ANIA_02718, ANIA_02673, ANIA_01962, ANIA_01961, ANIA_01254, stu1, ANIA_00685, ANIA_00578, ANIA_00569, ANIA_00407
Mixed, incl. Transcription factor TFIIIC complex, and Host cell: ANIA_11118, ANIA_11112, ANIA_10910, ANIA_11201, ANIA_11195, ANIA_00333, ANIA_00908, ANIA_09025, ANIA_08662, ANIA_08052, ANIA_07997, ANIA_07342, ANIA_05506, ANIA_04949, ANIA_03549, ANIA_02808, ANIA_02748, ANIA_02718, ANIA_02673, ANIA_01962, ANIA_01961, ANIA_01254, ANIA_00407
Transcription factor TFIIIC complex, and RNA polymerase II transcribes snRNA genes: ANIA_11118, ANIA_11112, ANIA_10910, ANIA_11201, ANIA_00908, ANIA_09025, ANIA_08662, ANIA_08052, ANIA_07997, ANIA_07342, ANIA_05506, ANIA_04949, ANIA_02748, ANIA_02718, ANIA_01962, ANIA_01961, ANIA_01254, ANIA_00407
Mixed, incl. Transcription factor TFIIIC complex, and Zinc finger, double-stranded RNA binding: ANIA_11118, ANIA_11112, ANIA_00908, ANIA_07997, ANIA_07342, ANIA_05506, ANIA_04949, ANIA_02748, ANIA_02718, ANIA_00407
Transcription factor TFIIIC complex: ANIA_00908, ANIA_07997, ANIA_07342, ANIA_04949, ANIA_00407
Mixed, incl. Astral microtubule organization, and Broad-Complex, Tramtrack and Bric a brac: ANIA_05422, ANIA_02249, ANIA_09393, ANIA_07973, stu1, ANIA_00685, ANIA_00578, ANIA_00569
Cis-regulatory region sequence-specific DNA binding, and Concanavalin A-like lectin/glucanase domain superfamily: ANIA_11601, ANIA_10128, ANIA_00689, ANIA_05252, ANIA_04720, ANIA_00031
Organellar small ribosomal subunit: ANIA_05148, ANIA_10091, ANIA_07699, ANIA_06039, rsm25
Nitronate monooxygenase: ANIA_08801, ANIA_00102, ANIA_06031, ANIA_05854, ANIA_04811, ANIA_03855
Mostly uncharacterized, incl. DNA photolyase activity, and Cell aggregation: ANIA_07919, ANIA_03761, ANIA_04510, ANIA_02672, ANIA_11280, ANIA_08959, ANIA_08128, ANIA_07116, ANIA_06458, ANIA_05808, ANIA_05175, ANIA_04878, ANIA_04744, ANIA_04662, ANIA_04508, ANIA_04486, ANIA_02297, ANIA_02083, ANIA_01114, ANIA_00987, ANIA_00635, ANIA_00604, AN0388, ANIA_00387
Mixed, incl. DNA photolyase activity, and Cell aggregation: ANIA_07919, ANIA_03761, ANIA_02672, ANIA_11280, ANIA_08959, ANIA_08128, ANIA_07116, ANIA_06458, ANIA_05808, ANIA_05175, ANIA_04878, ANIA_04744, ANIA_04486, ANIA_02297, ANIA_01114, ANIA_00987, ANIA_00604, AN0388, ANIA_00387
Mixed, incl. DNA photolyase activity, and Cell aggregation: ANIA_03761, ANIA_11280, ANIA_08959, ANIA_08128, ANIA_04878, ANIA_04744, ANIA_04486, ANIA_02297, ANIA_01114, ANIA_00604, ANIA_00387
Mixed, incl. DNA photolyase activity, and R3H domain: ANIA_03761, ANIA_11280, ANIA_08959, ANIA_04878, ANIA_00604, ANIA_00387
Mixed, incl. Regulation of carbon utilization, and Alpha/beta hydrolase fold: ANIA_02672, ANIA_06458, ANIA_05808, ANIA_05175, AN0388
Mixed, incl. Threonine/Serine exporter, ThrE, and R3H domain: ANIA_05339, ANIA_09061, ANIA_08495, ANIA_07959, ANIA_05338, ANIA_03479, ANIA_03143
Mixed, incl. Positive regulation of cytoplasmic translation, and Short calmodulin-binding motif containing conserved Ile and Gln residues.: ANIA_09093, ANIA_10179, ANIA_10172, ANIA_09192, ANIA_04133
Mostly uncharacterized, incl. Activator, and L-ornithine transmembrane transporter activity: ANIA_10737, MED19, ANIA_04982, ANIA_10607, ANIA_07482, ANIA_07248, ANIA_10892, ANIA_11022, ANIA_10689, ANIA_10359, ANIA_11169, ANIA_01955, ANIA_01349, ANIA_10105, ANIA_09533, ANIA_08823, ANIA_08208, ANIA_08202, ANIA_07481, ANIA_07002, ANIA_06983, ANIA_06846, ANIA_06529, ANIA_06370, ANIA_06333, ANIA_06003, ANIA_05966, ANIA_05735, MED4, ANIA_05208, ANIA_05163, ANIA_05115, ANIA_05108, ANIA_04985, ANIA_04984, ANIA_04834, ANIA_04671, ANIA_04459, ANIA_04383, ANIA_04352, ANIA_04316, ANIA_04210, ANIA_04160, ANIA_04026, ANIA_04022, ANIA_03743, ANIA_03183, ANIA_03142, ANIA_03050, ANIA_02889, ANIA_02183, MED20, ANIA_01995, ANIA_01514, ANIA_01405, ANIA_00989, ANIA_00803, ANIA_00168, ANIA_00132, acrB
Mostly uncharacterized, incl. Activator, and DNA binding domain with preference for A/T rich regions: ANIA_10737, MED19, ANIA_04982, ANIA_10607, ANIA_07482, ANIA_07248, ANIA_10892, ANIA_11022, ANIA_10689, ANIA_10359, ANIA_01349, ANIA_10105, ANIA_09533, ANIA_08823, ANIA_08208, ANIA_08202, ANIA_07481, ANIA_07002, ANIA_06983, ANIA_06370, ANIA_06333, ANIA_06003, ANIA_05966, MED4, ANIA_05163, ANIA_05115, ANIA_05108, ANIA_04985, ANIA_04984, ANIA_04671, ANIA_04459, ANIA_04352, ANIA_04316, ANIA_04210, ANIA_04160, ANIA_04026, ANIA_04022, ANIA_03743, ANIA_03183, ANIA_03142, ANIA_02889, ANIA_02183, MED20, ANIA_01995, ANIA_01405, ANIA_00989, ANIA_00803, ANIA_00132, acrB
Mostly uncharacterized, incl. Activator, and DNA binding domain with preference for A/T rich regions: MED19, ANIA_04982, ANIA_07482, ANIA_07248, ANIA_10892, ANIA_11022, ANIA_10689, ANIA_10359, ANIA_10105, ANIA_09533, ANIA_08208, ANIA_08202, ANIA_07002, ANIA_06983, ANIA_06370, ANIA_06333, ANIA_05966, MED4, ANIA_05163, ANIA_05115, ANIA_05108, ANIA_04985, ANIA_04984, ANIA_04671, ANIA_04459, ANIA_04352, ANIA_04316, ANIA_04210, ANIA_04160, ANIA_04022, ANIA_03743, ANIA_03183, ANIA_03142, ANIA_02889, ANIA_02183, MED20, ANIA_01995, ANIA_01405, ANIA_00989, ANIA_00803, ANIA_00132, acrB
Mostly uncharacterized, incl. Activator, and DNA binding domain with preference for A/T rich regions: MED19, ANIA_04982, ANIA_07482, ANIA_07248, ANIA_10892, ANIA_11022, ANIA_10689, ANIA_10359, ANIA_10105, ANIA_09533, ANIA_08208, ANIA_08202, ANIA_07002, ANIA_06983, ANIA_06370, MED4, ANIA_05163, ANIA_05115, ANIA_05108, ANIA_04985, ANIA_04984, ANIA_04671, ANIA_04459, ANIA_04210, ANIA_04160, ANIA_04022, ANIA_03743, ANIA_03183, ANIA_03142, ANIA_02889, ANIA_02183, MED20, ANIA_01995, ANIA_01405, ANIA_00989, ANIA_00803, ANIA_00132
Mostly uncharacterized, incl. Activator, and dephospho-CoA kinase activity: MED19, ANIA_04982, ANIA_07248, ANIA_10892, ANIA_11022, ANIA_10689, ANIA_10359, ANIA_10105, ANIA_09533, ANIA_08208, ANIA_08202, ANIA_07002, ANIA_06983, ANIA_06370, MED4, ANIA_05108, ANIA_04985, ANIA_04671, ANIA_04210, ANIA_04160, ANIA_04022, ANIA_03743, ANIA_03183, ANIA_03142, ANIA_02183, MED20, ANIA_00989, ANIA_00803, ANIA_00132
Mixed, incl. Activator, and dephospho-CoA kinase activity: MED19, ANIA_04982, ANIA_07248, ANIA_10892, ANIA_11022, ANIA_10689, ANIA_10359, ANIA_10105, ANIA_09533, ANIA_08208, ANIA_07002, ANIA_06983, ANIA_06370, MED4, ANIA_05108, ANIA_04210, ANIA_04160, ANIA_04022, ANIA_03743, ANIA_03183, ANIA_02183, MED20, ANIA_00803, ANIA_00132
Mixed, incl. Activator, and Fibronectin type III superfamily: MED19, ANIA_10892, ANIA_10689, ANIA_10359, ANIA_10105, ANIA_08208, ANIA_07002, ANIA_06983, ANIA_06370, MED4, ANIA_05108, ANIA_04210, ANIA_04160, ANIA_04022, ANIA_03743, ANIA_03183, MED20, ANIA_00803, ANIA_00132
Mostly uncharacterized, incl. Fibronectin type III superfamily, and DNA binding domain with preference for A/T rich regions: ANIA_10689, ANIA_10359, ANIA_10105, ANIA_08208, ANIA_07002, ANIA_06983, ANIA_06370, ANIA_05108, ANIA_04022, ANIA_03743, ANIA_03183, ANIA_00803, ANIA_00132
